Ether lipid biosynthesis in Arenaria interpres

Class: Glycerolipid metabolism. Proteins placed by automatic annotation (unreviewed entries).

Member: alkylglycerone-phosphate synthase (EC 2.5.1.26). Genes: Agps_0 (AREINT_R06942, A0A7L0I4L7), Agps_1 (AREINT_R04286, A0A7L0IB67)
  a long chain fatty alcohol + a 1-acylglycerone 3-phosphate = a 1-O-alkylglycerone 3-phosphate + a long-chain fatty acid + H(+) [RHEA:36171]
